Protein homeostasis > ubiquitin-proteasome system > membrane-associated protein degradation > ER-associated protein degradation (ERAD) > substrate processing > deubiquinating protease (OTU1)
Oryza sativa ssp. indica, MapMan bin assignment (PLAZA 5.0)

Identifier: 19.2.4.2.3.3
Parent bin: Protein homeostasis > ubiquitin-proteasome system > membrane-associated protein degradation > ER-associated protein degradation (ERAD) > substrate processing

Genes assigned to this bin (1):
- OsR498G0816541400.01
